Oxidoreductases: oxidizing metal ions (EC 1.16) in the metabolic network seed_Opt158879_1 of Staphylococcus aureus (strain N315)

- Fe(II):oxygen oxidoreductase (rxn00056): 4 Fe(2+) + 4 H(+) + O2 <=> 4 Fe(3+) + 2 H2O [cytoplasm]. Genes: peg.2008. EC 1.16.3.1
